Protein biosynthesis > organelle translation machineries > mitochondrial ribosome > large subunit proteome > mtRPL23 component
Arabidopsis thaliana, MapMan bin assignment (Mercator4 X4, Ensembl Plants 39)

Identifier: 17.6.1.1.21
Parent bin: Protein biosynthesis > organelle translation machineries > mitochondrial ribosome > large subunit proteome

Genes assigned to this bin (1):
- AT4G39880 (Ribosomal protein L23/L15e family protein)
